Gamma-glutamyl cycle

Organism: Lupinus angustifolius
Source: Plant Reactome R-LAN-1119342

Inferred computationally, by protein orthology, from the curated rice pathway; names of forms and residue numbers follow that pathway's proteins.

Part of: Cofactor biosyntheses

Steps (the source gives no order):

Reaction 1: 5-oxoprolinase (ATP-hydrolysing)
OPRO + H2O + ATP -> L-Glu + Pi + ADP
Compartment: cytosol
Catalyst: Homologues of Putative 5-oxoprolinase (LOC_Os01g73514), 5-oxoprolinase (ATP-hydrolyzing) activity (EC 3.5.2.9)
Where:
  OPRO = 5-oxo-L-prolinate
  L-Glu = L-glutamate(1-)
  Homologues of Putative 5-oxoprolinase (LOC_Os01g73514) = any of LOC109349277, LOC109333351

Reaction 2: glutathione synthetase
gGluCys + ATP + Gly -> GSH + Pi + ADP
Compartment: cytosol
Catalyst: Homologues of glutathione synthetase (LOC_OS12G34380.1), glutathione synthase activity (EC 6.3.2.3)
Where:
  gGluCys = L-gamma-glutamyl-L-cysteinate(1-)
  Gly = glycine zwitterion
  GSH = glutathionate(1-)
  Homologues of glutathione synthetase (LOC_OS12G34380.1) = any of LOC109345789, LOC109330278

Genes (4): LOC109330278, LOC109333351, LOC109345789, LOC109349277